Cell wall organisation > sporopollenin > biosynthesis
Brassica napus, MapMan bin assignment (PLAZA 5.0)

Identifier: 21.8.1
Parent bin: Cell wall organisation > sporopollenin
Child terms with annotated genes: Cell wall organisation > sporopollenin > biosynthesis > transcriptional regulator (MS1) (2); Cell wall organisation > sporopollenin > biosynthesis > transcriptional key regulator (MS188) (4); Cell wall organisation > sporopollenin > biosynthesis > acyl-CoA synthetase (ACS5) (1); Cell wall organisation > sporopollenin > biosynthesis > fatty acyl-CoA reductase (MS2) (1); Cell wall organisation > sporopollenin > biosynthesis > hydroxyalkyl alpha-pyrone synthase (10); Cell wall organisation > sporopollenin > biosynthesis > tetraketide alpha-pyrone reductase (TKPR) (11); Cell wall organisation > sporopollenin > biosynthesis > medium-chain fatty acid hydroxylase (DEX2) (2); Cell wall organisation > sporopollenin > biosynthesis > long-chain fatty acid hydroxylase (2)

Cell wall organisation > sporopollenin > biosynthesis > transcriptional regulator (MS1) (2):
- A10p18540
- C09p54390

Cell wall organisation > sporopollenin > biosynthesis > transcriptional key regulator (MS188) (4):
C09p47260 A02p09350 A10p13330 C02p15500

Cell wall organisation > sporopollenin > biosynthesis > acyl-CoA synthetase (ACS5) (1):
C09p15750

Cell wall organisation > sporopollenin > biosynthesis > fatty acyl-CoA reductase (MS2) (1):
- A05p37370

Cell wall organisation > sporopollenin > biosynthesis > hydroxyalkyl alpha-pyrone synthase (10):
A03p27110, C04p66320, C03p85350, A03p63170, A04p29090, C03p32570, C01p03960, A08p16510, A01p03680, C07p60810

Cell wall organisation > sporopollenin > biosynthesis > tetraketide alpha-pyrone reductase (TKPR) (11):
- A01p03140
- A07p34920
- A08p21880
- A09p39410
- A09p39460
- A10p24740
- C01p03490
- C03p80650
- C05p24980
- C05p24990
- C06p41380

Cell wall organisation > sporopollenin > biosynthesis > medium-chain fatty acid hydroxylase (DEX2) (2):
- A10p00630
- C05p00660

Cell wall organisation > sporopollenin > biosynthesis > long-chain fatty acid hydroxylase (2):
- A07p35800
- C06p40400
